Organism: Paraburkholderia aromaticivorans. Proteins placed by automatic annotation (unreviewed entries).

Sub-pathway: prephenate from chorismate
Step 1 of 1: chorismate mutase (EC 5.4.99.5). Genes: CJU94_09580 (A0A248VIN9)
  chorismate = prephenate [RHEA:13897]
Step 1 of 1: chorismate mutase (EC 5.4.99.5); prephenate dehydratase (EC 4.2.1.51). Genes: pheA (CJU94_09905, A0A248VHK5)
  chorismate = prephenate [RHEA:13897]
  prephenate + H(+) = 3-phenylpyruvate + CO2 + H2O [RHEA:21648]

Pathway: prephenate biosynthesis (metabolic intermediate biosynthesis) in Paraburkholderia aromaticivorans.
